Phospholipid metabolism in Vibrio albus

Class: Lipid metabolism. Proteins placed by automatic annotation (unreviewed entries).

Member: acyl phosphate:glycerol-3-phosphate acyltransferase (EC 2.3.1.275). Genes: plsY (DI392_08630, A0A2U3B9W2)
  an acyl phosphate + sn-glycerol 3-phosphate = a 1-acyl-sn-glycero-3-phosphate + phosphate [RHEA:34075]
Member: phosphate acyltransferase (EC 2.3.1.274). Genes: plsX (DI392_01610, A0A2U3BE07)
  a fatty acyl-[ACP] + phosphate = an acyl phosphate + holo-[ACP] [RHEA:42292]
